Organism: Mus musculus (translated from human by orthology)

Regulation collected from pathway and interaction resources:
1. Prkcb (Protein kinase C beta type) acts on [this gene product] [PhosphoSite; PMID 21699843, 29452158, 32833978, 33373586]
2. Prkca inhibits [this gene product] [HPRD, NetworKIN, PhosphoPoint, PhosphoSite, SIGNOR, iPTMnet; PMID 1553557, 17570479]
3. Ar (Androgen receptor) regulates transcription of [this gene product] [HTRIdb; PMID 20610535]
4. Phosphorylation at Ser102 by Prkca [SIGNOR; PMID 1553557]; Prkca [HPRD, KEA, PhosphoSite, SIGNOR; PMID 1553557]; Prkcb [PhosphoSite]
5. Binding partners, no direction known: Kcnq1 [BioGRID, HINT, HPRD, Lit-BM-17, SPIKE; PMID 11101505, 19114714, 19521339, 11104781, 16914890]

Target: Kcne1
Identifier: P23299
Protein name: Potassium voltage-gated channel subfamily E member 1